One subsystem of ecModel_batch (Yeast-Species-GEMs, ec_Lachancea_fermentati_GEM), a genome-scale metabolic model of Lachancea fermentati: 78 reactions and 13 genes.

- H2O + mannosylinositol phosphorylceramide A (C24) => ceramide-1 (C24) + mannose-1D-myo-inositol 1-phosphate in the endoplasmic reticulum. IPS phospholipase C (EC 3.1.4.-), encoded by ISC1.
- ceramide-1 (C24) + H+ + NADPH + oxygen => ceramide-2 (C24) + H2O + NADP(+) in the endoplasmic reticulum. ceramide-1 hydroxylase (24C) (EC 1.-.-.-), encoded by SUR2.
- ceramide-2 (C24) => lignoceric acid + phytosphingosine in the endoplasmic reticulum. dihydroceramidase (EC 3.5.1.-), encoded by YDC1.
- lignoceric acid + sphinganine => ceramide-1 (C24) in the endoplasmic reticulum. dihydroceramidase (EC 3.5.1.-), encoded by YDC1.
- ceramide-1 (C24) => lignoceric acid + sphinganine in the endoplasmic reticulum. dihydroceramidase (reversible) (EC 3.5.1.-), encoded by YDC1.
- lignoceric acid + phytosphingosine => ceramide-2 (C24) in the endoplasmic reticulum. phytoceramidase (EC 3.5.1.-), encoded by YPC1.
- cerotic acid + sphinganine => ceramide-1 (C26) in the endoplasmic reticulum. dihydroceramidase (EC 3.5.1.-), encoded by YDC1.
- ceramide-1 (C26) + H+ + NADPH + oxygen => ceramide-2 (C26) + H2O + NADP(+) in the endoplasmic reticulum. ceramide-1 hydroxylase (26C) (EC 1.-.-.-), encoded by SUR2.
- ceramide-2 (C26) => cerotic acid + phytosphingosine in the endoplasmic reticulum. dihydroceramidase (EC 3.5.1.-), encoded by YDC1.
- ATP + phytosphingosine => ADP + H+ + phytosphingosine 1-phosphate in the endoplasmic reticulum. sphingolipid long chain base kinase (phytosphingosine) (EC 2.7.1.91), encoded by LCB5 or LCB4.
- phytosphingosine 1-phosphate => 2-hydroxyhexadecanal + O-phosphoethanolamine in the endoplasmic reticulum. Phytosphingosine phosphate lyase (EC 4.1.2.27), encoded by DPL1.
- H2O + phytosphingosine 1-phosphate => phosphate + phytosphingosine in the endoplasmic reticulum. sphingoid base-phosphate phosphatase (phytosphingosine 1-phosphate) (EC 3.1.3.-), encoded by LCB3 or YSR3.
- ceramide-1 (C26) => cerotic acid + sphinganine in the endoplasmic reticulum. dihydroceramidase (reversible) (EC 3.5.1.-), encoded by YDC1.
- H+ + NADPH + oxygen + sphinganine => H2O + NADP(+) + phytosphingosine in the endoplasmic reticulum. phytosphingosine synthesis (EC 1.-.-.-), encoded by SUR2.
- ATP + sphinganine => ADP + H+ + sphinganine 1-phosphate in the endoplasmic reticulum. sphingolipid long chain base kinase (sphinganine) (EC 2.7.1.91), encoded by LCB5 or LCB4.
- sphinganine 1-phosphate => hexadecanal + O-phosphoethanolamine in the endoplasmic reticulum. sphinganine phosphate lyase (EC 4.1.2.27), encoded by DPL1.
- H2O + sphinganine 1-phosphate => phosphate + sphinganine in the endoplasmic reticulum. sphingoid base-phosphate phosphatase (sphinganine 1-phosphatase) (EC 3.1.3.-), encoded by LCB3 or YSR3.
- H2O + mannosylinositol phosphorylceramide A (C26) => ceramide-1 (C26) + mannose-1D-myo-inositol 1-phosphate in the endoplasmic reticulum. IPS phospholipase C (EC 3.1.4.-), encoded by ISC1.
- H2O + mannosylinositol phosphorylceramide B' (C24) => ceramide-2' (C24) + mannose-1D-myo-inositol 1-phosphate in the endoplasmic reticulum. IPS phospholipase C (EC 3.1.4.-), encoded by ISC1.
- H2O + mannosylinositol phosphorylceramide B' (C26) => ceramide-2' (C26) + mannose-1D-myo-inositol 1-phosphate in the endoplasmic reticulum. IPS phospholipase C (EC 3.1.4.-), encoded by ISC1.
- H2O + mannosylinositol phosphorylceramide B (C24) => ceramide-2 (C24) + mannose-1D-myo-inositol 1-phosphate in the endoplasmic reticulum. IPS phospholipase C (EC 3.1.4.-), encoded by ISC1.
- H2O + mannosylinositol phosphorylceramide B (C26) => ceramide-2 (C26) + mannose-1D-myo-inositol 1-phosphate in the endoplasmic reticulum. IPS phospholipase C (EC 3.1.4.-), encoded by ISC1.
- H2O + mannosylinositol phosphorylceramide C (C24) => ceramide-3 (C24) + mannose-1D-myo-inositol 1-phosphate in the endoplasmic reticulum. IPS phospholipase C (EC 3.1.4.-), encoded by ISC1.
- H2O + mannosylinositol phosphorylceramide C (C26) => ceramide-3 (C26) + mannose-1D-myo-inositol 1-phosphate in the endoplasmic reticulum. IPS phospholipase C (EC 3.1.4.-), encoded by ISC1.
- H2O + mannosylinositol phosphorylceramide D (C24) => ceramide-4 (C24) + mannose-1D-myo-inositol 1-phosphate in the endoplasmic reticulum. IPS phospholipase C (EC 3.1.4.-), encoded by ISC1.
- H2O + mannosylinositol phosphorylceramide D (C26) => ceramide-4 (C26) + mannose-1D-myo-inositol 1-phosphate in the endoplasmic reticulum. IPS phospholipase C (EC 3.1.4.-), encoded by ISC1.
- H2O + inositol phosphomannosylinositol phosphoceramide A (C24) => ceramide-1 (C24) + mannose-(1D-myo-inositol 1-phosphate)2 in the endoplasmic reticulum. IPS phospholipase C (EC 3.1.4.-), encoded by ISC1.
- H2O + inositol phosphomannosylinositol phosphoceramide A (C26) => ceramide-1 (C26) + mannose-(1D-myo-inositol 1-phosphate)2 in the endoplasmic reticulum. IPS phospholipase C (EC 3.1.4.-), encoded by ISC1.
- H2O + inositol phosphomannosylinositol phosphoceramide B' (C24) => ceramide-2' (C24) + mannose-(1D-myo-inositol 1-phosphate)2 in the endoplasmic reticulum. IPS phospholipase C (EC 3.1.4.-), encoded by ISC1.
- H2O + inositol phosphomannosylinositol phosphoceramide B' (C26) => ceramide-2' (C26) + mannose-(1D-myo-inositol 1-phosphate)2 in the endoplasmic reticulum. IPS phospholipase C (EC 3.1.4.-), encoded by ISC1.
- H2O + inositol phosphomannosylinositol phosphoceramide B (C24) => ceramide-2 (C24) + mannose-(1D-myo-inositol 1-phosphate)2 in the endoplasmic reticulum. IPS phospholipase C (EC 3.1.4.-), encoded by ISC1.
- H2O + inositol phosphomannosylinositol phosphoceramide B (C26) => ceramide-2 (C26) + mannose-(1D-myo-inositol 1-phosphate)2 in the endoplasmic reticulum. IPS phospholipase C (EC 3.1.4.-), encoded by ISC1.
- H2O + inositol phosphomannosylinositol phosphoceramide C (C24) => ceramide-3 (C24) + mannose-(1D-myo-inositol 1-phosphate)2 in the endoplasmic reticulum. IPS phospholipase C (EC 3.1.4.-), encoded by ISC1.
- H2O + inositol phosphomannosylinositol phosphoceramide C (C26) => ceramide-3 (C26) + mannose-(1D-myo-inositol 1-phosphate)2 in the endoplasmic reticulum. IPS phospholipase C (EC 3.1.4.-), encoded by ISC1.
- H2O + inositol phosphomannosylinositol phosphoceramide D (C24) => ceramide-4 (C24) + mannose-(1D-myo-inositol 1-phosphate)2 in the endoplasmic reticulum. IPS phospholipase C (EC 3.1.4.-), encoded by ISC1.
- H2O + inositol phosphomannosylinositol phosphoceramide D (C26) => ceramide-4 (C26) + mannose-(1D-myo-inositol 1-phosphate)2 in the endoplasmic reticulum. IPS phospholipase C (EC 3.1.4.-), encoded by ISC1.
- H2O + inositol-P-ceramide A (C24) => 1D-myo-inositol 3-phosphate + ceramide-1 (C24) in the mitochondrion. IPS phospholipase C (EC 3.1.4.-), encoded by ISC1.
- H2O + inositol-P-ceramide A (C26) => 1D-myo-inositol 3-phosphate + ceramide-1 (C26) in the mitochondrion. IPS phospholipase C (EC 3.1.4.-), encoded by ISC1.
- H2O + inositol-P-ceramide B' (C24) => 1D-myo-inositol 3-phosphate + ceramide-2' (C24) in the mitochondrion. IPS phospholipase C (EC 3.1.4.-), encoded by ISC1.
- H2O + inositol-P-ceramide B' (C26) => 1D-myo-inositol 3-phosphate + ceramide-2' (C26) in the mitochondrion. IPS phospholipase C (EC 3.1.4.-), encoded by ISC1.
- H2O + inositol-P-ceramide B (C24) => 1D-myo-inositol 3-phosphate + ceramide-2 (C24) in the mitochondrion. IPS phospholipase C (EC 3.1.4.-), encoded by ISC1.
- H2O + inositol-P-ceramide B (C26) => 1D-myo-inositol 3-phosphate + ceramide-2 (C26) in the mitochondrion. IPS phospholipase C (EC 3.1.4.-), encoded by ISC1.
- H2O + inositol-P-ceramide C (C24) => 1D-myo-inositol 3-phosphate + ceramide-3 (C24) in the mitochondrion. IPS phospholipase C (EC 3.1.4.-), encoded by ISC1.
- H2O + inositol-P-ceramide C (C26) => 1D-myo-inositol 3-phosphate + ceramide-3 (C26) in the mitochondrion. IPS phospholipase C (EC 3.1.4.-), encoded by ISC1.
- H2O + inositol-P-ceramide D (C24) => 1D-myo-inositol 3-phosphate + ceramide-4 (C24) in the mitochondrion. IPS phospholipase C (EC 3.1.4.-), encoded by ISC1.
- H2O + inositol-P-ceramide D (C26) => 1D-myo-inositol 3-phosphate + ceramide-4 (C26) in the mitochondrion. IPS phospholipase C (EC 3.1.4.-), encoded by ISC1.
- H2O + mannosylinositol phosphorylceramide A (C24) => ceramide-1 (C24) + mannose-1D-myo-inositol 1-phosphate in the mitochondrion. IPS phospholipase C (EC 3.1.4.-), encoded by ISC1.
- H2O + mannosylinositol phosphorylceramide A (C26) => ceramide-1 (C26) + mannose-1D-myo-inositol 1-phosphate in the mitochondrion. IPS phospholipase C (EC 3.1.4.-), encoded by ISC1.
- H2O + mannosylinositol phosphorylceramide B' (C24) => ceramide-2' (C24) + mannose-1D-myo-inositol 1-phosphate in the mitochondrion. IPS phospholipase C (EC 3.1.4.-), encoded by ISC1.
- H2O + mannosylinositol phosphorylceramide B' (C26) => ceramide-2' (C26) + mannose-1D-myo-inositol 1-phosphate in the mitochondrion. IPS phospholipase C (EC 3.1.4.-), encoded by ISC1.
- H2O + mannosylinositol phosphorylceramide B (C24) => ceramide-2 (C24) + mannose-1D-myo-inositol 1-phosphate in the mitochondrion. IPS phospholipase C (EC 3.1.4.-), encoded by ISC1.
- H2O + mannosylinositol phosphorylceramide B (C26) => ceramide-2 (C26) + mannose-1D-myo-inositol 1-phosphate in the mitochondrion. IPS phospholipase C (EC 3.1.4.-), encoded by ISC1.
- H2O + mannosylinositol phosphorylceramide C (C24) => ceramide-3 (C24) + mannose-1D-myo-inositol 1-phosphate in the mitochondrion. IPS phospholipase C (EC 3.1.4.-), encoded by ISC1.
- H2O + mannosylinositol phosphorylceramide C (C26) => ceramide-3 (C26) + mannose-1D-myo-inositol 1-phosphate in the mitochondrion. IPS phospholipase C (EC 3.1.4.-), encoded by ISC1.
- H2O + mannosylinositol phosphorylceramide D (C24) => ceramide-4 (C24) + mannose-1D-myo-inositol 1-phosphate in the mitochondrion. IPS phospholipase C (EC 3.1.4.-), encoded by ISC1.
- H2O + mannosylinositol phosphorylceramide D (C26) => ceramide-4 (C26) + mannose-1D-myo-inositol 1-phosphate in the mitochondrion. IPS phospholipase C (EC 3.1.4.-), encoded by ISC1.
- H2O + inositol phosphomannosylinositol phosphoceramide A (C24) => ceramide-1 (C24) + mannose-(1D-myo-inositol 1-phosphate)2 in the mitochondrion. IPS phospholipase C (EC 3.1.4.-), encoded by ISC1.
- H2O + inositol phosphomannosylinositol phosphoceramide A (C26) => ceramide-1 (C26) + mannose-(1D-myo-inositol 1-phosphate)2 in the mitochondrion. IPS phospholipase C (EC 3.1.4.-), encoded by ISC1.
- H2O + inositol phosphomannosylinositol phosphoceramide B' (C24) => ceramide-2' (C24) + mannose-(1D-myo-inositol 1-phosphate)2 in the mitochondrion. IPS phospholipase C (EC 3.1.4.-), encoded by ISC1.
- H2O + inositol phosphomannosylinositol phosphoceramide B' (C26) => ceramide-2' (C26) + mannose-(1D-myo-inositol 1-phosphate)2 in the mitochondrion. IPS phospholipase C (EC 3.1.4.-), encoded by ISC1.
- H2O + inositol phosphomannosylinositol phosphoceramide B (C24) => ceramide-2 (C24) + mannose-(1D-myo-inositol 1-phosphate)2 in the mitochondrion. IPS phospholipase C (EC 3.1.4.-), encoded by ISC1.
- H2O + inositol phosphomannosylinositol phosphoceramide B (C26) => ceramide-2 (C26) + mannose-(1D-myo-inositol 1-phosphate)2 in the mitochondrion. IPS phospholipase C (EC 3.1.4.-), encoded by ISC1.
- H2O + inositol phosphomannosylinositol phosphoceramide C (C24) => ceramide-3 (C24) + mannose-(1D-myo-inositol 1-phosphate)2 in the mitochondrion. IPS phospholipase C (EC 3.1.4.-), encoded by ISC1.
- H2O + inositol phosphomannosylinositol phosphoceramide C (C26) => ceramide-3 (C26) + mannose-(1D-myo-inositol 1-phosphate)2 in the mitochondrion. IPS phospholipase C (EC 3.1.4.-), encoded by ISC1.
- H2O + inositol phosphomannosylinositol phosphoceramide D (C24) => ceramide-4 (C24) + mannose-(1D-myo-inositol 1-phosphate)2 in the mitochondrion. IPS phospholipase C (EC 3.1.4.-), encoded by ISC1.
- H2O + inositol phosphomannosylinositol phosphoceramide D (C26) => ceramide-4 (C26) + mannose-(1D-myo-inositol 1-phosphate)2 in the mitochondrion. IPS phospholipase C (EC 3.1.4.-), encoded by ISC1.
- H2O + inositol-P-ceramide A (C24) => 1D-myo-inositol 1-phosphate + ceramide-1 (C24) in the endoplasmic reticulum. IPS phospholipase C (EC 3.1.4.-), encoded by ISC1.
- H2O + inositol-P-ceramide A (C26) => 1D-myo-inositol 1-phosphate + ceramide-1 (C26) in the endoplasmic reticulum. IPS phospholipase C (EC 3.1.4.-), encoded by ISC1.
- H2O + inositol-P-ceramide B' (C24) => 1D-myo-inositol 1-phosphate + ceramide-2' (C24) in the endoplasmic reticulum. IPS phospholipase C (EC 3.1.4.-), encoded by ISC1.
- H2O + inositol-P-ceramide B' (C26) => 1D-myo-inositol 1-phosphate + ceramide-2' (C26) in the endoplasmic reticulum. IPS phospholipase C (EC 3.1.4.-), encoded by ISC1.
- H2O + inositol-P-ceramide B (C24) => 1D-myo-inositol 1-phosphate + ceramide-2 (C24) in the endoplasmic reticulum. IPS phospholipase C (EC 3.1.4.-), encoded by ISC1.
- H2O + inositol-P-ceramide B (C26) => 1D-myo-inositol 1-phosphate + ceramide-2 (C26) in the endoplasmic reticulum. IPS phospholipase C (EC 3.1.4.-), encoded by ISC1.
- H2O + inositol-P-ceramide C (C24) => 1D-myo-inositol 1-phosphate + ceramide-3 (C24) in the endoplasmic reticulum. IPS phospholipase C (EC 3.1.4.-), encoded by ISC1.
- H2O + inositol-P-ceramide C (C26) => 1D-myo-inositol 1-phosphate + ceramide-3 (C26) in the endoplasmic reticulum. IPS phospholipase C (EC 3.1.4.-), encoded by ISC1.
- H2O + inositol-P-ceramide D (C24) => 1D-myo-inositol 1-phosphate + ceramide-4 (C24) in the endoplasmic reticulum. IPS phospholipase C (EC 3.1.4.-), encoded by ISC1.
- H2O + inositol-P-ceramide D (C26) => 1D-myo-inositol 1-phosphate + ceramide-4 (C26) in the endoplasmic reticulum. IPS phospholipase C (EC 3.1.4.-), encoded by ISC1.
- L-serine + palmitoyl-CoA => 3-ketosphinganine + CO2 + CoA in the endoplasmic reticulum. serine palmitotransferase (EC 2.3.1.50), encoded by (TSC3 and LCB2 and LCB1) or (LCB2 and LCB1).
- 3-ketosphinganine + 2 H+ + NADPH => NADP(+) + sphinganine in the endoplasmic reticulum. 3-dehydrosphinganine reductase (EC 1.1.1.102), encoded by TSC10.

Subsystem: Sphingolipid metabolism